Glycine, serine and threonine metabolism in unclassified Bacteroidales (metagenomic species pangenome msp_1978)
Subsystem of Gut microbiome atlas model msp_1978, a genome-scale metabolic model of unclassified Bacteroidales (metagenomic species pangenome msp_1978). It holds 27 reactions.
The model file names no subsystems; reactions are grouped by the subsystem or pathway that their identifiers have in BiGG, VMH, KEGG or MetaCyc, so a group may be only a fragment of its pathway.

- CoA + L-2-Amino-acetoacetate => Acetyl-CoA + Glycine in the cytosol. Succinyl-CoA:glycine C-succinyl-transferase(decarboxylating) (EC 2.3.1.29, 2.3.1.37), no gene assigned.
- Glyoxalate + L-Serine <=> Glycine + Hydroxypyruvate in the cytosol. L-Serine:glyoxylate aminotransferase (EC 2.6.1.45), no gene assigned.
- Glycine + Acetaldehyde => L-Threonine in the cytosol. L-Threonine acetaldehyde-lyase (EC 4.1.2.5), no gene assigned.
- L-Threonine => NH3 + 2-Oxobutyrate in the cytosol. L-threonine ammonia-lyase (EC 4.3.1.19), no gene assigned.
- H2O + Cystathionine <=> NH3 + L-Cysteine + 2-Oxobutyrate in the cytosol. L-Cystathionine Lysteine-lyase (deaminating) (EC 4.4.1.1), no gene assigned.
- H2O + Glycine + 5-10-Methylenetetrahydrofolate <=> L-Serine + Tetrahydrofolate in the cytosol. 5,10-Methylenetetrahydrofolate:glycine hydroxymethyltransferase (EC 2.1.2.1), no gene assigned.
- L-Serine => NH3 + Pyruvate in the cytosol. L-serine ammonia-lyase (EC 4.2.1.13, 4.3.1.15, 4.3.1.17, 4.3.1.19), no gene assigned.
- Pyruvate + L-Serine <=> L-Alanine + Hydroxypyruvate in the cytosol. L-Serine:pyruvate aminotransferase (EC 2.6.1.51), no gene assigned.
- L-Serine + Indoleglycerol phosphate => H2O + L-Tryptophan + Glyceraldehyde3-phosphate in the cytosol. L-Serine hydro-lyase (adding indoleglycerol-phosphate) (EC 4.2.1.20), no gene assigned.
- L-Serine + CDP-diacylglycerol => CMP + H+ + ps_BS in the cytosol. CDPdiacylglycerol:L-serine 3-O-phosphatidyltransferase (EC 2.7.8.8), no gene assigned.
- Tetrahydrofolate + S-Aminomethyldihydrolipoylprotein <=> NH3 + 5-10-Methylenetetrahydrofolate + Dihydrolipolprotein in the cytosol. S-aminomethyldihydrolipoylprotein:(6S)-tetrahydrofolate (EC 2.1.2.10), no gene assigned.
- NAD + Dihydrolipolprotein <=> NADH + H+ + Lipoylprotein in the cytosol. dihydrolipoylprotein:NAD+ oxidoreductase (EC 1.8.1.4), no gene assigned.
- Glycine + H+ + Lipoylprotein => CO2 + S-Aminomethyldihydrolipoylprotein in the cytosol. glycine:lipoylprotein oxidoreductase (decarboxylating and (EC 1.4.4.2), no gene assigned.
- ATP + L-Aspartate + H+ <=> ADP + 4-Phospho-L-aspartate in the cytosol. ATP:L-aspartate 4-phosphotransferase (EC 2.7.2.4), no gene assigned.
- NADP + Phosphate + L-Aspartate4-semialdehyde <=> NADPH + 4-Phospho-L-aspartate in the cytosol. L-Aspartate-4-semialdehyde:NADP+ oxidoreductase (phosphorylating) (EC 1.2.1.11), no gene assigned.
- H2O + phosphoserine => Phosphate + L-Serine + H+ in the cytosol. L-O-Phosphoserine phosphohydrolase (EC 3.1.3.3), no gene assigned.
- H2O + O2 + Sarcosine => H2O2 + Glycine + Formaldehyde in the cytosol. Sarcosine:oxygen oxidoreductase (demethylating) (EC 1.5.3.1), no gene assigned.
- NADH + H+ + L-2-Amino-acetoacetate => NAD + L-Threonine in the cytosol. L-Threonine:NAD+ oxidoreductase (EC 1.1.1.103), no gene assigned.
- NADH + H+ + L-Aspartate4-semialdehyde => NAD + L-Homoserine in the cytosol. L-Homoserine:NAD+ oxidoreductase (EC 1.1.1.3), no gene assigned.
- ATP + L-Homoserine => ADP + O-Phospho-L-homoserine in the cytosol. ATP:L-homoserine O-phosphotransferase (EC 2.7.1.39), no gene assigned.
- H2O + O-Phospho-L-homoserine => Phosphate + H+ + L-Threonine in the cytosol. O-Phospho-L-homoserine phospho-lyase (adding water) (EC 4.2.3.1, 4.2.99.2), no gene assigned.
- NADPH + H+ + L-Aspartate4-semialdehyde => NADP + L-Homoserine in the cytosol. L-Homoserine:NADP+ oxidoreductase (EC 1.1.1.3), no gene assigned.
- L-Allothreonine => Glycine + Acetaldehyde in the cytosol. L-Allothreonine acetaldehyde-lyase (EC 4.1.2.5), no gene assigned.
- NADH + H+ + 3-Phosphonooxypyruvate => NAD + 3-Phosphoglycerate in the cytosol. 3-Phospho-D-glycerate:NAD+ 2-oxidoreductase (EC 1.1.1.95), no gene assigned.
- 2-Oxoglutarate + phosphoserine <=> L-Glutamate + 3-Phosphonooxypyruvate in the cytosol. 3-Phosphoserine:2-oxoglutarate aminotransferase (EC 2.6.1.52), no gene assigned.
- L-Glutamate + L-Aspartate4-semialdehyde <=> 2-Oxoglutarate + L-2,4-Diaminobutyrate in the cytosol. L-2,4-diaminobutyrate:2-oxoglutarate 4-aminotransferase (EC 2.6.1.76), no gene assigned.
- H+ + L-2,4-Diaminobutyrate => CO2 + 1,3-Propanediamine in the cytosol. L-2,4-diaminobutanoate carboxy-lyase (EC 4.1.1.86), no gene assigned.